1,2-propanediol degradation in Paenibacillus durus

Class: Polyol metabolism. Proteins placed by automatic annotation (unreviewed entries).

Member: phosphate propanoyltransferase (EC 2.3.1.222). Genes: PDUR_16140 (A0A089HQA5)
  propanoyl-CoA + phosphate = propanoyl phosphate + CoA [RHEA:28046]
